Pathway: Pathways of neurodegeneration - multiple diseases - Odocoileus virginianus (white-tailed deer) (part 2 of 2)
KEGG pathway ovr05022
Organism: Odocoileus virginianus (white-tailed deer) (Eukaryotes > Animals > Mammals > Artiodactyla)
Projected from a reference pathway through KEGG orthologs, so not all of it need apply to this organism.

Genes
NDUFV1 (110129405): NADH dehydrogenase (ubiquinone) flavoprotein 1 [K03942; EC 7.1.1.2]
NDUFV2 (110127689): NADH dehydrogenase (ubiquinone) flavoprotein 2 [K03943; EC 7.1.1.2]
NDUFV3 (110136804): NADH dehydrogenase (ubiquinone) flavoprotein 3 [K03944]
NDUFA1 (110133865): NADH dehydrogenase (ubiquinone) 1 alpha subcomplex subunit 1 [K03945]
NDUFA2 (110129329): NADH dehydrogenase (ubiquinone) 1 alpha subcomplex subunit 2 [K03946]
NDUFA3 (110138491): NADH dehydrogenase (ubiquinone) 1 alpha subcomplex subunit 3 [K03947]
COXFA4 (110122579): NADH dehydrogenase (ubiquinone) 1 alpha subcomplex subunit 4 [K03948]
COXFA4L2 (110127948): NADH dehydrogenase (ubiquinone) 1 alpha subcomplex subunit 4 [K03948]
139032349: NADH dehydrogenase (ubiquinone) 1 alpha subcomplex subunit 4 [K03948]
NDUFA5 (110147775): NADH dehydrogenase (ubiquinone) 1 alpha subcomplex subunit 5 [K03949]
110149428: NADH dehydrogenase (ubiquinone) 1 alpha subcomplex subunit 5 [K03949]
NDUFA6 (110126933): NADH dehydrogenase (ubiquinone) 1 alpha subcomplex subunit 6 [K03950]
NDUFA7 (110140303): NADH dehydrogenase (ubiquinone) 1 alpha subcomplex subunit 7 [K03951]
NDUFA8 (110146669): NADH dehydrogenase (ubiquinone) 1 alpha subcomplex subunit 8 [K03952]
NDUFA9 (110122334): NADH dehydrogenase (ubiquinone) 1 alpha subcomplex subunit 9 [K03953]
NDUFA10 (110141396): NADH dehydrogenase (ubiquinone) 1 alpha subcomplex subunit 10 [K03954]
NDUFAB1 (110125187): NADH dehydrogenase (ubiquinone) 1 alpha/beta subcomplex 1, acyl-carrier protein [K03955]
NDUFA11 (110131235): NADH dehydrogenase (ubiquinone) 1 alpha subcomplex subunit 11 [K03956]
NDUFB1 (110126347): NADH dehydrogenase (ubiquinone) 1 beta subcomplex subunit 1 [K03957]
NDUFB2 (110140780): NADH dehydrogenase (ubiquinone) 1 beta subcomplex subunit 2 [K03958]
110132801: NADH dehydrogenase (ubiquinone) 1 beta subcomplex subunit 3 [K03959]
NDUFB4 (110149092): NADH dehydrogenase (ubiquinone) 1 beta subcomplex subunit 4 [K03960]
NDUFB5 (110128418): NADH dehydrogenase (ubiquinone) 1 beta subcomplex subunit 5 [K03961]
NDUFB6 (110128279): NADH dehydrogenase (ubiquinone) 1 beta subcomplex subunit 6 [K03962]
110130779: NADH dehydrogenase (ubiquinone) 1 beta subcomplex subunit 7 [K03963]
NDUFB7 (110152839): NADH dehydrogenase (ubiquinone) 1 beta subcomplex subunit 7 [K03963]
NDUFB8 (110122956): NADH dehydrogenase (ubiquinone) 1 beta subcomplex subunit 8 [K03964]
139037993: NADH dehydrogenase (ubiquinone) 1 beta subcomplex subunit 8 [K03964]
NDUFB9 (110141198): NADH dehydrogenase (ubiquinone) 1 beta subcomplex subunit 9 [K03965]
NDUFB10 (110132900): NADH dehydrogenase (ubiquinone) 1 beta subcomplex subunit 10 [K03966]
NDUFC1 (110143393): NADH dehydrogenase (ubiquinone) 1 subunit C1 [K03967]
NDUFC2 (110151726): NADH dehydrogenase (ubiquinone) 1 subunit C2 [K03968]
CHRM1 (110140909): muscarinic acetylcholine receptor M1 [K04129]
CHRM3 (110140871): muscarinic acetylcholine receptor M3 [K04131]
CHRM5 (110151123): muscarinic acetylcholine receptor M5 [K04133]
GPR37 (110141524): prosaposin receptor [K04243]
PPP3CA (110131528): serine/threonine-protein phosphatase 2B catalytic subunit [K04348; EC 3.1.3.16]
PPP3CB (110138249): serine/threonine-protein phosphatase 2B catalytic subunit [K04348; EC 3.1.3.16]
PPP3CC (110141186): serine/threonine-protein phosphatase 2B catalytic subunit [K04348; EC 3.1.3.16]
BDNF (110143608): brain-derived neurotrophic factor [K04355]
BRAF (110140778): B-Raf proto-oncogene serine/threonine-protein kinase [K04365; EC 2.7.11.1]
RAF1 (110124147): RAF proto-oncogene serine/threonine-protein kinase [K04366; EC 2.7.11.1]
MAP2K1 (110126920): mitogen-activated protein kinase kinase 1 [K04368; EC 2.7.12.2]
MAP2K2 (110138343): mitogen-activated protein kinase kinase 2 [K04369; EC 2.7.12.2]
MAPK3 (110131754): mitogen-activated protein kinase 1/3 [K04371; EC 2.7.11.24]
110134021: mitogen-activated protein kinase 1/3 [K04371; EC 2.7.11.24]
MAPK1 (110147721): mitogen-activated protein kinase 1/3 [K04371; EC 2.7.11.24]
ATF4 (110130094): cyclic AMP-dependent transcription factor ATF-4 [K04374]
MAPT (110129709): microtubule-associated protein tau [K04380]
IL1A (110132602): interleukin 1 alpha [K04383]
AXIN2 (110126169): axin 2 [K04385]
FASLG (110142995): (RefSeq) tumor necrosis factor ligand superfamily member 6 [K04389]
FAS (110138638): (RefSeq) tumor necrosis factor receptor superfamily member 6 isoform X1 [K04390]
RAC1 (110144425): Ras-related C3 botulinum toxin substrate 1 [K04392]
CASP7 (110150632): caspase 7 [K04397; EC 3.4.22.60]
CASP9 (110125015): caspase 9 [K04399; EC 3.4.22.62]
MAP3K10 (110150155): mitogen-activated protein kinase kinase kinase 10 [K04418; EC 2.7.11.25]
MAP3K5 (110140316): mitogen-activated protein kinase kinase kinase 5 [K04426; EC 2.7.11.25]
MAP2K7 (110140432): mitogen-activated protein kinase kinase 7 [K04431; EC 2.7.12.2]
MAP2K3 (110151006): mitogen-activated protein kinase kinase 3 [K04432; EC 2.7.12.2]
MAP2K6 (110145173): mitogen-activated protein kinase kinase 6 [K04433; EC 2.7.12.2]
MAPK9 (110124700): mitogen-activated protein kinase 8/9/10 (c-Jun N-terminal kinase) [K04440; EC 2.7.11.24]
MAPK10 (110142760): mitogen-activated protein kinase 8/9/10 (c-Jun N-terminal kinase) [K04440; EC 2.7.11.24]
MAPK8 (110152500): mitogen-activated protein kinase 8/9/10 (c-Jun N-terminal kinase) [K04440; EC 2.7.11.24]
MAPK14 (110126246): p38 MAP kinase [K04441; EC 2.7.11.24]
MAPK13 (110126266): p38 MAP kinase [K04441; EC 2.7.11.24]
MAPK11 (110130173): p38 MAP kinase [K04441; EC 2.7.11.24]
MAPK12 (110130210): p38 MAP kinase [K04441; EC 2.7.11.24]
DDIT3 (139029598): DNA damage-inducible transcript 3 [K04452]
PSEN1 (110148935): presenilin 1 [K04505; EC 3.4.23.-]
CAMK2A (110132203): calcium/calmodulin-dependent protein kinase (CaM kinase) II [K04515; EC 2.7.11.17]
CAMK2D (110142999): calcium/calmodulin-dependent protein kinase (CaM kinase) II [K04515; EC 2.7.11.17]
CAMK2B (110143203): calcium/calmodulin-dependent protein kinase (CaM kinase) II [K04515; EC 2.7.11.17]
CAMK2G (110151175): calcium/calmodulin-dependent protein kinase (CaM kinase) II [K04515; EC 2.7.11.17]
IL1B (110132571): interleukin 1 beta [K04519]
APP (110136609): amyloid beta A4 protein [K04520]
PSEN2 (110151813): presenilin 2 [K04522; EC 3.4.23.-]
SNCA (110133549): alpha-synuclein [K04528]
HTT (110135042): huntingtin [K04533]
UBE2L3 (110140235): ubiquitin-conjugating enzyme E2 L3 [K04552; EC 2.3.2.23]
UBE2L6 (110136736): ubiquitin/ISG15-conjugating enzyme E2 L6 [K04553; EC 2.3.2.23]
UBE2J2 (110124993): ubiquitin-conjugating enzyme E2 J2 [K04554; EC 2.3.2.23]
UBE2G2 (110125831): ubiquitin-conjugating enzyme E2 G2 [K04555; EC 2.3.2.23]
PRKN (110137549): parkin [K04556; EC 2.3.2.31]
SEPTIN5 (110143755): septin 5 [K04557]
SNCAIP (110135761): synphilin-1 [K04558]
HIP1 (110139198): huntingtin interacting protein 1 [K04559]
STX1A (110139213): syntaxin 1A [K04560]
SOD1 (139031062): superoxide dismutase, Cu-Zn family [K04565; EC 1.15.1.1]
CCS (110145982): copper chaperone for superoxide dismutase [K04569]
110134740: Bcl-2-like 1 (apoptosis regulator Bcl-X) [K04570]
BCL2L1 (110152239): Bcl-2-like 1 (apoptosis regulator Bcl-X) [K04570]
NEFL (110142480): neurofilament light polypeptide [K04572]
NEFM (110142481): neurofilament medium polypeptide (neurofilament 3) [K04573]
NEFH (110146320): neurofilament heavy polypeptide [K04574]
GRM1 (110140164): metabotropic glutamate receptor 1 [K04603]
GRM5 (110129016): metabotropic glutamate receptor 5 [K04604]
110145442: guanine nucleotide-binding protein G(q) subunit alpha [K04634]
IFT57 (110138869): intraflagellar transport protein 57 [K04638]
HAP1 (110133787): huntingtin-associated protein 1 [K04647]
DCTN1 (110138699): dynactin 1 [K04648]
BID (110139009): BH3 interacting domain death agonist [K04726]
RELA (110145932): transcription factor p65 [K04735]
110143088: nicotinic acetylcholine receptor alpha-7 [K04809]
CACNA1B (110134191): voltage-dependent calcium channel N type alpha-1B [K04849]
CACNA1C (110142736): voltage-dependent calcium channel L type alpha-1C [K04850]
CACNA1D (110132544): voltage-dependent calcium channel L type alpha-1D [K04851]
CACNA1F (110126831): voltage-dependent calcium channel L type alpha-1F [K04853]
CACNA1S (110146262): voltage-dependent calcium channel L type alpha-1S [K04857]
ITPR1 (110151444): inositol 1,4,5-triphosphate receptor type 1 [K04958]
ITPR2 (110138844): inositol 1,4,5-triphosphate receptor type 2 [K04959]
ITPR3 (110130147): inositol 1,4,5-triphosphate receptor type 3 [K04960]
RYR1 (110129955): ryanodine receptor 1 [K04961]
RYR2 (110127135): ryanodine receptor 2 [K04962]
RYR3 (110132753): ryanodine receptor 3 [K04963]
TRPC3 (110150249): transient receptor potential cation channel subfamily C member 3 [K04966]
SLC6A3 (110136165): solute carrier family 6 (neurotransmitter transporter, dopamine) member 3 [K05036]
TNFRSF1B (110139530): (RefSeq) tumor necrosis factor receptor superfamily member 1B [K05141]
GRIA1 (110124337): glutamate receptor 1 [K05197]
GRIA2 (110127815): glutamate receptor 2 [K05198]
GRIA3 (110124647): glutamate receptor 3 [K05199]
GRIA4 (110142490): glutamate receptor 4 [K05200]
GRIN1 (110134097): glutamate receptor ionotropic, NMDA 1 [K05208]
GRIN2A (110145748): glutamate receptor ionotropic, NMDA 2A [K05209]
GRIN2B (110121552): glutamate receptor ionotropic, NMDA 2B [K05210]
GRIN2C (110124245): glutamate receptor ionotropic, NMDA 2C [K05211]
GRIN2D (110134178): glutamate receptor ionotropic, NMDA 2D [K05212]
IL6 (110136592): interleukin 6 [K05405]
TBK1 (110130669): TANK-binding kinase 1 [K05410; EC 2.7.11.10]
UCHL1 (110142680): ubiquitin carboxyl-terminal hydrolase L1 [K05611; EC 3.4.19.12]
PRNP (110131178): (RefSeq) major prion protein [K05634]
PARK7 (110144908): protein DJ-1 [K05687; EC 3.5.1.124]
PINK1 (110149547): PTEN induced putative kinase 1 [K05688; EC 2.7.11.1]
ATP2A2 (110130497): P-type Ca2+ transporter type 2A [K05853; EC 7.2.2.10]
ATP2A3 (110143411): P-type Ca2+ transporter type 2A [K05853; EC 7.2.2.10]
ATP2A1 (110147827): P-type Ca2+ transporter type 2A [K05853; EC 7.2.2.10]
PLCB2 (110124038): phosphatidylinositol phospholipase C, beta [K05858; EC 3.1.4.11]
PLCB1 (110140950): phosphatidylinositol phospholipase C, beta [K05858; EC 3.1.4.11]
PLCB3 (110143609): phosphatidylinositol phospholipase C, beta [K05858; EC 3.1.4.11]
PLCB4 (110145719): phosphatidylinositol phospholipase C, beta [K05858; EC 3.1.4.11]
VDAC1 (110146935): voltage-dependent anion channel protein 1 [K05862]
SLC25A6 (110129976): solute carrier family 25 (mitochondrial adenine nucleotide translocator), member 4/5/6/31 [K05863]
SLC25A5 (110133870): solute carrier family 25 (mitochondrial adenine nucleotide translocator), member 4/5/6/31 [K05863]
SLC25A4 (110134453): solute carrier family 25 (mitochondrial adenine nucleotide translocator), member 4/5/6/31 [K05863]
SLC25A31 (110152875): solute carrier family 25 (mitochondrial adenine nucleotide translocator), member 4/5/6/31 [K05863]
PPID (110142328): peptidyl-prolyl isomerase D [K05864; EC 5.2.1.8]
MFN2 (110138706): mitofusin 2 [K06030; EC 3.6.5.-]
PPP3R2 (110127427): serine/threonine-protein phosphatase 2B regulatory subunit [K06268]
PPP3R1 (110128066): serine/threonine-protein phosphatase 2B regulatory subunit [K06268]
ADRM1 (110142088): 26S proteasome regulatory subunit N13 [K06691]
PSMD9 (110130485): 26S proteasome regulatory subunit N4 [K06693]
MTOR (110136357): serine/threonine-protein kinase mTOR [K07203; EC 2.7.11.1]
TUBAL3 (110128410): tubulin alpha chain-like 3 [K07374]
110143743: tubulin alpha-3 chain [K07374]
110144764: tubulin alpha-1D chain [K07374]
TUBB3 (110132117): tubulin beta [K07375]
TUBB2B (110133564): tubulin beta [K07375]
110133566: tubulin beta [K07375]
TUBB4B (110134102): tubulin beta [K07375]
TUBB (110134377): tubulin beta [K07375]
TUBB1 (110145005): tubulin beta [K07375]
TUBB6 (110150670): tubulin beta [K07375]
TUBB4A (110152972): tubulin beta [K07375]
PRPH (110150709): peripherin [K07607]
KRAS (110147304): GTPase KRas [K07827]
NRAS (110126290): GTPase NRas [K07828]
RAB1A (110152465): Ras-related protein Rab-1A [K07874]
RAB5A (110144077): Ras-related protein Rab-5A [K07887]
RAB8A (110145882): Ras-related protein Rab-8A [K07901]
RAB39B (110134869): Ras-related protein Rab-39B [K07925]
NOX1 (110124396): NADPH oxidase 1 [K08008]
ULK2 (110138529): serine/threonine-protein kinase ULK2 [K08269; EC 2.7.11.1]
ATG13 (110130065): autophagy-related protein 13 [K08331]
PIK3R4 (110138013): phosphoinositide-3-kinase, regulatory subunit 4 [K08333; EC 2.7.11.1]
BECN2 (110122482): beclin [K08334]
BECN1 (110133830): beclin [K08334]
HTRA2 (110138544): HtrA serine peptidase 2 [K08669; EC 3.4.21.108]
HSD17B10 (110127436): 3-hydroxyacyl-CoA dehydrogenase / 3-hydroxy-2-methylbutyryl-CoA dehydrogenase [K08683; EC 1.1.1.35, 1.1.1.178]
110125735: cytochrome c, somatic [K08738]
CYCS (110127588): cytochrome c [K08738]
139039020: cytochrome c [K08738]
UBC (110131113): ubiquitin B/C [K08770]
UBB (110136500): ubiquitin B/C [K08770]
LRRK2 (110139341): leucine-rich repeat kinase 2 [K08844; EC 2.7.11.1]
ARAF (110148464): A-Raf proto-oncogene serine/threonine-protein kinase [K08845; EC 2.7.11.1]
ERN1 (110144924): serine/threonine-protein kinase/endoribonuclease IRE1 [K08852; EC 2.7.11.1, 3.1.26.-]
EIF2AK3 (110132589): eukaryotic translation initiation factor 2-alpha kinase 3 [K08860; EC 2.7.11.1]
CSNK1E (110138977): casein kinase 1, epsilon [K08960; EC 2.7.11.1]
XBP1 (110126791): X box-binding protein 1 [K09027]
ATF6 (110125747): cyclic AMP-dependent transcription factor ATF-6 alpha [K09054]
HSPA5 (110125362): endoplasmic reticulum chaperone BiP [K09490; EC 5.6.1.10]
PPIF (110127751): peptidyl-prolyl isomerase F (cyclophilin D) [K09565; EC 5.2.1.8]
KIF5B (110126527): kinesin family member 5 (plus-end-directed kinesin ATPase) [K10396; EC 5.6.1.3]
KIF5A (110127973): kinesin family member 5 (plus-end-directed kinesin ATPase) [K10396; EC 5.6.1.3]
KIF5C (110137176): kinesin family member 5 (plus-end-directed kinesin ATPase) [K10396; EC 5.6.1.3]
KLC3 (110139977): kinesin light chain [K10407]
KLC2 (110145959): kinesin light chain [K10407]
KLC4 (110151034): kinesin light chain [K10407]
DNAH2 (110121773): dynein axonemal heavy chain [K10408]
DNAH8 (110124739): dynein axonemal heavy chain [K10408]
DNAH1 (110125286): dynein axonemal heavy chain [K10408]
DNAH14 (110128641): dynein axonemal heavy chain [K10408]
DNAH17 (110134488): dynein axonemal heavy chain [K10408]
DNAH11 (110136954): dynein axonemal heavy chain [K10408]
DNAH3 (110138428): dynein axonemal heavy chain [K10408]
DNAH12 (110140464): dynein axonemal heavy chain [K10408]
DNAH7 (110141818): dynein axonemal heavy chain [K10408]
DNAH6 (110142010): dynein axonemal heavy chain [K10408]
DNAH10 (110142248): dynein axonemal heavy chain [K10408]
DNAH5 (110151450): dynein axonemal heavy chain [K10408]
DNAH9 (110151800): dynein axonemal heavy chain [K10408]
DNAI1 (110140071): dynein axonemal intermediate chain 1 [K10409]
DNAL1 (110146175): dynein axonemal light chain 1 [K10411]
DNAL4 (110138963): dynein axonemal light chain 4 [K10412]
DCTN2 (110127977): dynactin 2 [K10424]
DCTN3 (110140074): dynactin 3 [K10425]
DCTN4 (110132033): dynactin 4 [K10426]
DCTN5 (110125189): dynactin 5 [K10427]
DCTN6 (110150694): dynactin 6 [K10428]
MAP1LC3C (110122481): microtubule-associated protein 1 light chain [K10435]
MAP1LC3A (110134563): microtubule-associated protein 1 light chain [K10435]
MAP1LC3B (110135227): microtubule-associated protein 1 light chain [K10435]
UBE2G1 (110130704): ubiquitin-conjugating enzyme E2 G1 [K10575; EC 2.3.2.23]
UBE2J1 (110127176): ubiquitin-conjugating enzyme E2 J1 [K10578; EC 2.3.2.23]
UBA7 (110152272): ubiquitin-activating enzyme E1-like [K10698; EC 6.2.1.45]
VAPB (110145018): vesicle-associated membrane protein-associated protein B [K10707]
SEM1 (110122360): 26 proteasome complex subunit DSS1 [K10881]
DNAI2 (110124247): dynein axonemal intermediate chain 2 [K11143]
NDUFB11 (110139060): NADH dehydrogenase (ubiquinone) 1 beta subcomplex subunit 11 [K11351]
NDUFA12 (110127604): NADH dehydrogenase (ubiquinone) 1 alpha subcomplex subunit 12 [K11352]
NDUFA13 (110131693): NADH dehydrogenase (ubiquinone) 1 alpha subcomplex subunit 13 [K11353]
TOMM40 (110139999): mitochondrial import receptor subunit TOM40 [K11518]
TOMM40L (110146301): mitochondrial import receptor subunit TOM40 [K11518]
DERL1 (110128304): Derlin-1 [K11519]
CDK5R1 (110140091): cyclin-dependent kinase 5 activator 1 [K11716]
DLG4 (110150187): discs large protein 4 [K11828]
110124220: ataxin-3 [K11863; EC 3.4.22.-]
ATXN3 (110126348): ataxin-3 [K11863; EC 3.4.22.-]
PTGS2 (110147462): prostaglandin-endoperoxide synthase 2 [K11987; EC 1.14.99.1]
CHMP2B (110137076): charged multivesicular body protein 2B [K12192]
TANK (110132856): TRAF family member-associated NF-kappa-B activator [K12650]
FUS (110137430): RNA-binding protein FUS [K13098]
NOS1 (110128190): nitric-oxide synthase, brain [K13240; EC 1.14.13.39]
NOS2 (110142748): nitric-oxide synthase, inducible [K13241; EC 1.14.13.39]
VCP (110129202): transitional endoplasmic reticulum ATPase [K13525]
BAK1 (110130155): Bcl-2 homologous antagonist/killer [K14021]
VDAC2 (110134402): voltage-dependent anion channel protein 2 [K15040]
VDAC3 (110129775): voltage-dependent anion-selective channel protein 3 isoform X1 [K15041]
PDYN (110145849): proenkephalin B (prodynorphin) [K15840]
ACTR1A (110139791): centractin [K16575]
ACTR1B (110145626): centractin [K16575]
ACTR10 (110126512): actin-related protein 10 [K16576]
RB1CC1 (110123747): RB1-inducible coiled-coil protein 1 [K17589]
ZFYVE1 (110148934): zinc finger FYVE domain-containing protein 1 [K17603]
ATG14 (110135280): beclin 1-associated autophagy-related key regulator [K17889]
ATG2A (110136232): autophagy-related protein 2 [K17906]
ATG2B (110140607): autophagy-related protein 2 [K17906]
WIPI2 (110125607): autophagy-related protein 18 [K17908]
WIPI1 (110126183): autophagy-related protein 18 [K17908]
SPG11 (110141786): spatacsin [K19026]
PRKCB (110128474): classical protein kinase C beta type [K19662; EC 2.7.11.13]
PRKCG (110145265): classical protein kinase C gamma type [K19663; EC 2.7.11.13]
AGER (110147765): receptor for advanced glycosylation end products [K19722]
ATG101 (110131797): autophagy-related protein 101 [K19730]
OPTN (110129761): optineurin [K19946]
SIGMAR1 (110140068): sigma non-opioid intracellular receptor [K20719]
MCU (110138900): calcium uniporter protein, mitochondrial [K20858]
110138440: nuclear receptor-binding factor 2 [K21246]
NRBF2 (139029572): nuclear receptor-binding factor 2 [K21246]
MFN1 (110128413): mitofusin 1 [K21356; EC 3.6.5.-]
ULK1 (110145412): serine/threonine-protein kinase ULK1 [K21357; EC 2.7.11.1]
CYBB (110142352): NADPH oxidase 2 [K21421; EC 1.-.-.-]
NOX4 (110130804): NADPH oxidase 4 [K21423; EC 1.6.3.-]
FIG4 (110141436): phosphatidylinositol 3,5-bisphosphate 5-phosphatase [K22913; EC 3.1.3.-]
TARDBP (110136111): TAR DNA-binding protein 43 [K23600]
C9orf72 (110124008): guanine nucleotide exchange protein C9orf72 [K23609]
WDR41 (110143130): WD repeat-containing protein 41 [K23610]
SMCR8 (110150968): guanine nucleotide exchange protein SMCR8 [K23611]
ATXN1 (110126382): ataxin-1 [K23616]
ATXN1L (110142571): ataxin-1 [K23616]
ATXN2 (110139551): ataxin-2 [K23625]
ATXN2L (110147821): ataxin-2 [K23625]
SPTBN2 (110145983): spectrin beta, non-erythrocytic 2 [K23932]
